Organism: Tepidimonas sediminis. Proteins placed by automatic annotation (unreviewed entries).

Sub-pathway: FMN from riboflavin (ATP route)
Step 1 of 1: riboflavin kinase (EC 2.7.1.26); FAD synthase (EC 2.7.7.2). Genes: ribF (Tsedi_01596, A0A554WN75)
  riboflavin + ATP = FMN + ADP + H(+) [RHEA:14357]
  FMN + ATP + H(+) = FAD + diphosphate [RHEA:17237]

Pathway: FMN biosynthesis (cofactor biosynthesis) in Tepidimonas sediminis.
